Lysine degradation - Ferrimonas balearica
KEGG pathway fbl00310
Organism: Ferrimonas balearica (Prokaryotes > Bacteria > other Gammaproteobacteria > Ferrimonas)
The steps and any description are KEGG's general ones. This genome's genes are matched to them by orthology.
Class: Metabolism > Amino acid metabolism

[Reactions]
* 5-Oxopentanoate <=> Glutarate. 5-Oxopentanoate + NAD+ + H2O <=> Glutarate + NADH + H+ (R02401, EC 1.2.1.20). Catalysed by succinate-semialdehyde dehydrogenase / glutarate-semialdehyde dehydrogenase: Fbal_0431.
* Glutaryl-CoA => Crotonoyl-CoA. Glutaryl-CoA + Electron-transferring flavoprotein <=> Crotonoyl-CoA + Reduced electron-transferring flavoprotein + CO2 (R02488, EC 1.3.8.6). Catalysed by glutaryl-CoA dehydrogenase: Fbal_1144.
* Crotonoyl-CoA => (S)-3-Hydroxybutanoyl-CoA. (S)-3-Hydroxybutanoyl-CoA <=> Crotonoyl-CoA + H2O (R03026, EC 4.2.1.17). Catalysed by 3-hydroxyacyl-CoA dehydrogenase / enoyl-CoA hydratase / 3-hydroxybutyryl-CoA epimerase: 3-hydroxyacyl-CoA dehydrogenase (Fbal_2630); 3-hydroxyacyl-CoA dehydrogenase / enoyl-CoA hydratase / 3-hydroxybutyryl-CoA epimerase / enoyl-CoA isomerase: Fbal_0012.
* (S)-3-Hydroxybutanoyl-CoA <=> Acetoacetyl-CoA. (S)-3-Hydroxybutanoyl-CoA + NAD+ <=> Acetoacetyl-CoA + NADH + H+ (R01975, EC 1.1.1.35). Catalysed by 3-hydroxyacyl-CoA dehydrogenase / enoyl-CoA hydratase / 3-hydroxybutyryl-CoA epimerase: 3-hydroxyacyl-CoA dehydrogenase; 3-hydroxyacyl-CoA dehydrogenase / enoyl-CoA hydratase / 3-hydroxybutyryl-CoA epimerase / enoyl-CoA isomerase: Fbal_0012.
* Acetoacetyl-CoA => Acetyl-CoA. 2 Acetyl-CoA <=> CoA + Acetoacetyl-CoA (R00238, EC 2.3.1.9). Catalysed by acetyl-CoA C-acetyltransferase: Fbal_1018.
* L-Lysine <=> D-Lysine (R00460, EC 5.1.1.10). Catalysed by amino-acid racemase: Fbal_0565.
* [Dihydrolipoyllysine-residue succinyltransferase] S-glutaryldihydrolipoyllysine => Glutaryl-CoA. Glutaryl-CoA + Enzyme N6-(dihydrolipoyl)lysine <=> CoA + [Dihydrolipoyllysine-residue succinyltransferase] S-glutaryldihydrolipoyllysine (R02571, EC 2.3.1.61). Catalysed by 2-oxoglutarate dehydrogenase E2 component (dihydrolipoamide succinyltransferase): Fbal_2486.
* Enzyme N6-(dihydrolipoyl)lysine => Enzyme N6-(lipoyl)lysine. Enzyme N6-(dihydrolipoyl)lysine + NAD+ <=> Enzyme N6-(lipoyl)lysine + NADH + H+ (R07618, EC 1.8.1.4). Catalysed by dihydrolipoyl dehydrogenase: Fbal_0372.
* L-Lysine <=> (3S)-3,6-Diaminohexanoate (R00461, EC 5.4.3.2). Catalysed by lysine 2,3-aminomutase: Fbal_1216.
